# C5-Branched dibasic acid metabolism - Methanoculleus marisnigri
KEGG pathway mem00660
Organism: Methanoculleus marisnigri (Prokaryotes > Archaea > Methanobacteriota > Methanoculleus)
Derived from the reference map by orthology, which does not show that the pathway is active here.
Class: Metabolism > Carbohydrate metabolism

Isoleucine biosynthesis, pyruvate => 2-oxobutanoate (module M00535, complete in this genome):
1) Pyruvate => (R)-2-Methylmalate. Acetyl-CoA + Pyruvate + H2O <=> (R)-2-Methylmalate + CoA (R07399, EC 2.3.3.21). Catalysed by (R)-citramalate synthase: Memar_1069.
2) (R)-2-Methylmalate <=> 2-Methylmaleate. (R)-2-Methylmalate <=> 2-Methylmaleate + H2O (R03896, EC 4.2.1.35). Catalysed by 3-isopropylmalate/(R)-2-methylmalate dehydratase large subunit: Memar_1949; 3-isopropylmalate/(R)-2-methylmalate dehydratase small subunit: Memar_1948.
3) 2-Methylmaleate <=> D-erythro-3-Methylmalate. 2-Methylmaleate + H2O <=> D-erythro-3-Methylmalate (R03898, EC 4.2.1.35). Catalysed by 3-isopropylmalate/(R)-2-methylmalate dehydratase large subunit: Memar_1949; 3-isopropylmalate/(R)-2-methylmalate dehydratase small subunit: Memar_1948.
4) D-erythro-3-Methylmalate <=> 2-Oxobutanoate. 2-Oxobutanoate + CO2 + NADH + H+ <=> D-erythro-3-Methylmalate + NAD+ (R00994, EC 1.1.1.85). Catalysed by 3-isopropylmalate dehydrogenase: Memar_1947.

Further reactions:
Pyruvate => (S)-2-Acetolactate. (S)-2-Acetolactate + CO2 <=> 2 Pyruvate (R00226, EC 2.2.1.6). Catalysed by acetolactate synthase I/II/III large subunit: Memar_1070; acetolactate synthase I/III small subunit: Memar_1071.
(S)-2-Acetolactate => (R)-Acetoin. (S)-2-Acetolactate <=> (R)-Acetoin + CO2 (R02948, EC 4.1.1.5). Catalysed by acetolactate decarboxylase: Memar_0825.
Itaconate <=> Itaconyl-CoA. ATP + Itaconate + CoA <=> ADP + Orthophosphate + Itaconyl-CoA (R02404, EC 6.2.1.5). Catalysed by succinyl-CoA synthetase alpha subunit: Memar_0840; succinyl-CoA synthetase beta subunit: Memar_0841.

Compounds on the reference map, across all species:
Pyruvate; Acetyl-CoA; L-Glutamate; 2-Oxoglutarate; Acetate; Glyoxylate; Propanoyl-CoA; 2-Oxobutanoate; cis-Aconitate; Itaconate; Itaconyl-CoA; 4-Methylene-L-glutamate; (R)-Acetoin; (3S)-Citramalyl-CoA; 4-Methylene-L-glutamine; Mesaconate; 2-Methylmaleate; trans-Aconitate; (R)-2-Methylmalate; (S)-2-Methylmalate; 2-Hydroxyglutarate; Propanoyl phosphate; L-threo-3-Methylaspartate; (S)-2-Acetolactate; L-erythro-3-Methylmalyl-CoA; 2-Methylfumaryl-CoA; L-threo-3-Methylmalate; Methyloxaloacetate; D-threo-3-Methylmalate; D-erythro-3-Methylmalate; Parapyruvate; 4-Hydroxy-4-methylglutamate; 4-Methylene-2-oxoglutarate; 4-Methyl-L-glutamate; 2-Hydroxyparaconate

Modules complete in this genome:
Isoleucine biosynthesis, pyruvate => 2-oxobutanoate (M00535)

Related pathways:
Glycolysis / Gluconeogenesis; Citrate cycle (TCA cycle); Alanine, aspartate and glutamate metabolism; Valine, leucine and isoleucine biosynthesis; Pyruvate metabolism; Propanoate metabolism; Nicotinate and nicotinamide metabolism
